One subsystem of Path2Models BMID000000142552, a genome-scale metabolic model of Verticillium albo-atrum (strain VaMs.102 / ATCC MYA-4576 / FGSC 10136): 17 reactions and 25 genes.
The model assigns no subsystems; reactions are grouped by the KEGG pathway of their KEGG reaction, so a group may be only a fragment of its pathway. Arrows are two-way because the pipeline did not curate directions.

1. (S)-3-Hydroxybutanoyl-CoA hydro-lyase, EC 4.2.1.-, 4.2.1.116, 4.2.1.17, 4.2.1.55
   H2O + crotonoyl-CoA(4-) <=> (S)-3-hydroxybutanoyl-CoA(4-)  (intracellular)
   Genes: VDBG_02437 or VDBG_02839

2. (S)-3-Hydroxybutanoyl-CoA:NADP+ oxidoreductase, EC 1.1.1.157, 1.1.1.35
   H(+) + acetoacetyl-CoA(4-) + NADPH <=> (S)-3-hydroxybutanoyl-CoA(4-) + NADP(+)  (intracellular)
   Genes: VDBG_00232

3. (S)-3-Hydroxybutanoyl-CoA:NAD+ oxidoreductase, EC 1.1.1.157, 1.1.1.211, 1.1.1.35
   H(+) + NADH(2-) + acetoacetyl-CoA(4-) <=> (S)-3-hydroxybutanoyl-CoA(4-) + NAD(+)  (intracellular)
   Genes: VDBG_00232

4. Succinate-semialdehyde:NAD+ oxidoreductase, EC 1.2.1.16, 1.2.1.24
   2 H(+) + NADH(2-) + succinate(2-) <=> 4-oxobutanoate + H2O + NAD(+)  (intracellular)
   Genes: VDBG_07225 or VDBG_09334

5. Succinate-semialdehyde:NADP+ oxidoreductase, EC 1.2.1.16, 1.2.1.79
   2 H(+) + succinate(2-) + NADPH <=> 4-oxobutanoate + H2O + NADP(+)  (intracellular)
   Genes: VDBG_07225 or VDBG_09334

6. 4-aminobutanoate:2-oxoglutarate aminotransferase, EC 2.6.1.19
   4-oxobutanoate + L-glutamate <=> 4-aminobutanoate + 2-oxoglutarate  (intracellular)
   Genes: VDBG_09333

7. L-glutamate 1-carboxy-lyase (4-aminobutanoate-forming), EC 4.1.1.15, 4.1.1.19
   H(+) + L-glutamate <=> CO(2) + 4-aminobutanoate  (intracellular)
   Genes: VDBG_01731 or VDBG_07509

8. 4-aminobutyrate transaminase (pyruvate dependent), EC 2.6.1.-, 2.6.1.96
   4-oxobutanoate + L-alanine zwitterion <=> 4-aminobutanoate + pyruvate  (intracellular)
   Genes: VDBG_09333

9. pyruvate:pyruvate acetaldehydetransferase (decarboxylating), EC 2.2.1.6, 4.1.3.18
   H(+) + 2 pyruvate <=> CO(2) + 2-acetyllactate  (intracellular)
   Genes: VDBG_01377 or VDBG_01594

10. pyruvate:ferredoxin 2-oxidoreductase (CoA-acetylating), EC 1.2.7.-, 1.2.7.1
   H(+) + CO(2) + reduced ferredoxin + acetyl-CoA(4-) <=> CoA + oxidized ferredoxin + pyruvate  (intracellular)
   Genes: VDBG_01915 or VDBG_08499 or VDBG_08696 or VDBG_09693

11. Acetyl-CoA:formate C-acetyltransferase, EC 1.97.1.4, 2.3.1.54
   CoA + pyruvate <=> acetyl-CoA(4-) + formate  (intracellular)
   Genes: VDBG_01915 or VDBG_08499 or VDBG_08696 or VDBG_09693

12. Acetyl-CoA:acetyl-CoA C-acetyltransferase, EC 2.3.1.16, 2.3.1.9
   CoA + acetoacetyl-CoA(4-) <=> 2 acetyl-CoA(4-)  (intracellular)
   Genes: VDBG_03737 or VDBG_04354

13. acetyl-CoA:acetoacetyl-CoA C-acetyltransferase (thioester-hydrolysing, carboxymethyl-forming), EC 2.3.3.10, 4.1.3.5
   H(+) + CoA + (3S)-3-hydroxy-3-methylglutaryl-CoA(5-) <=> acetoacetyl-CoA(4-) + H2O + acetyl-CoA(4-)  (intracellular)
   Genes: VDBG_08198

14. succinyl-CoA:acetoacetate CoA-transferase, EC 2.8.3.5
   acetoacetate + succinyl-CoA(5-) <=> acetoacetyl-CoA(4-) + succinate(2-)  (intracellular)
   Genes: VDBG_08483 or VDBG_09633

15. Acetoacetate:CoA ligase (AMP-forming), EC 6.2.1.16
   diphosphate(3-) + acetoacetyl-CoA(4-) + AMP <=> CoA + acetoacetate + ATP  (intracellular)
   Genes: VDBG_04101

16. (S)-3-hydroxy-3-methylglutaryl-CoA acetoacetate-lyase (acetyl-CoA-forming), EC 4.1.3.4
   acetoacetate + acetyl-CoA(4-) <=> (3S)-3-hydroxy-3-methylglutaryl-CoA(5-)  (intracellular)
   Genes: VDBG_01564

17. Succinate:ubiquinone oxidoreductase, EC 1.3.5.1
   succinate(2-) + Ubiquinone <=> Ubiquinol + fumarate(2-)  (intracellular)
   Genes: VDBG_03683 or VDBG_04666 or VDBG_04895 or VDBG_07592

Genes: VDBG_03683, VDBG_04666, VDBG_04895, VDBG_07592, VDBG_02437, VDBG_02839, VDBG_03737, VDBG_04354, VDBG_08198, VDBG_01564, VDBG_08483, VDBG_09633, VDBG_07225, VDBG_09334, VDBG_09333, VDBG_01731, VDBG_07509, VDBG_01377, VDBG_01594, VDBG_04101, VDBG_00232, VDBG_01915, VDBG_08499, VDBG_08696, VDBG_09693

Subsystem: Butanoate metabolism